Nucleotide excision repair - Macrococcus psychrotolerans
KEGG pathway mpsh03420
Organism: Macrococcus psychrotolerans (Prokaryotes > Bacteria > Bacilli > Macrococcus)
Projected from a reference pathway through KEGG orthologs, so not all of it need apply to this organism.
Only part of this genome's gene assignments is listed here.
Class: Genetic Information Processing > Replication and repair

[Genes]
* ligA (QA539_08720): (GenBank) NAD-dependent DNA ligase LigA [K01972; EC 6.5.1.2]
* polA (QA539_07105): (GenBank) DNA polymerase I [K02335; EC 2.7.7.7]
* pcrA (QA539_08725): (GenBank) DNA helicase PcrA [K03657; EC 5.6.2.4]
* uvrA (QA539_02840): excinuclease ABC subunit A [K03701]
* uvrB (QA539_02835): excinuclease ABC subunit B [K03702]
* uvrC (QA539_06910): excinuclease ABC subunit C [K03703]
* mfd (QA539_10315): (GenBank) transcription-repair coupling factor [K03723; EC 5.6.2.4]
